Fatty acid biosynthesis in Methylobrevis pamukkalensis

Class: Lipid metabolism. Proteins placed by automatic annotation (unreviewed entries).

Member: enoyl-[acyl-carrier-protein] reductase (NADH) (EC 1.3.1.9). Genes: fabI_2 (A6302_01779, A0A1E3H3G9), fabI_1 (A6302_01726, A0A1E3H3T5)
  a 2,3-saturated acyl-[ACP] + NAD(+) = a (2E)-enoyl-[ACP] + NADH + H(+) [RHEA:10240]
Member: beta-ketoacyl-[acyl-carrier-protein] synthase III (EC 2.3.1.180). Genes: fabH1 (A6302_01293, A0A1E3H760)
  malonyl-[ACP] + acetyl-CoA + H(+) = 3-oxobutanoyl-[ACP] + CO2 + CoA [RHEA:12080]
Member: 3-hydroxyacyl-[acyl-carrier-protein] dehydratase (EC 4.2.1.59); trans-2-decenoyl-[acyl-carrier-protein] isomerase (EC 5.3.3.14). Genes: fabA (A6302_01776, A0A1E3H3F9)
  a (3R)-hydroxyacyl-[ACP] = a (2E)-enoyl-[ACP] + H2O [RHEA:13097]
  (3R)-hydroxydecanoyl-[ACP] = (2E)-decenoyl-[ACP] + H2O [RHEA:41860]
  (2E)-decenoyl-[ACP] = (3Z)-decenoyl-[ACP] [RHEA:23568]
Member: 3-oxoacyl-[acyl-carrier-protein] reductase (EC 1.1.1.100). Genes: fabG_7 (A6302_03085, A0A1E3GZV0)
  a (3R)-hydroxyacyl-[ACP] + NADP(+) = a 3-oxoacyl-[ACP] + NADPH + H(+) [RHEA:17397]
Other members. Genes: acpP (A6302_03086, A0A1E3GZX0), accB (A6302_02975, A0A1E3H085)
